Organism: Pterocles burchelli. Proteins placed by automatic annotation (unreviewed entries).

Sub-pathway: CTP from UDP
Step 2 of 2: CTP synthase (glutamine hydrolyzing) (EC 6.3.4.2). Genes: Ctps1 (PTEBUR_R00795, A0A7K5YH94), Ctps2 (PTEBUR_R13926, A0A7K5YKR5)
  UTP + L-glutamine + ATP + H2O = CTP + L-glutamate + ADP + phosphate + 2 H(+) [RHEA:26426]

Pathway: CTP biosynthesis via de novo pathway (pyrimidine metabolism) in Pterocles burchelli.
